EMBL GEMs Spiroplasma syrphidicola EA 1: Methionine Metabolism
Organism: Spiroplasma syrphidicola EA 1
8 reactions and 3 genes.
The model file names no subsystems; reactions are grouped by the subsystem or pathway that their identifiers have in BiGG, VMH, KEGG or MetaCyc, so a group may be only a fragment of its pathway.

1. Homoserine O trans acetylase, EC 2.3.1.31
   Acetyl-CoA + L-Homoserine <=> Coenzyme A + O Acetyl L homoserine  (cytosol)

2. Metb1, EC 2.5.1.48
   L-Cysteine + O Acetyl L homoserine => Acetate + L-Cystathionine + H+  (cytosol)

3. Cystathionine b-lyase, EC 4.4.1.8
   L-Cystathionine + H2O => L-Homocysteine + Ammonium + Pyruvate  (cytosol)
   Genes: WP_016340822.1

4. Cystathionine beta synthase, EC 4.2.1.22
   L-Homocysteine + L-Serine => L-Cystathionine + H2O  (cytosol)

5. Homocysteine S-methyltransferase, EC 2.1.1.10
   S-Adenosyl-L-methionine + L-Homocysteine => S-Adenosyl-L-homocysteine + H+ + L-Methionine  (cytosol)

6. S-adenosylhomocysteine nucleosidase, EC 3.2.2.9
   S-Adenosyl-L-homocysteine + H2O => Adenine + S-Ribosyl-L-homocysteine  (cytosol)
   Genes: WP_016340799.1

7. Cytosine 5 methyltransferase, EC 2.1.1.37
   S-Adenosyl-L-methionine + Cytosine <=> S-Adenosyl-L-homocysteine + H+ + 5-Methylcytosine  (cytosol)

8. Methionine adenosyltransferase, EC 2.5.1.6
   ATP + H2O + L-Methionine => S-Adenosyl-L-methionine + Phosphate + Diphosphate  (cytosol)
   Genes: WP_016340381.1